Organism: Vagococcus coleopterorum. Proteins placed by automatic annotation (unreviewed entries).

Sub-pathway: UDP from UMP (UMPK route)
Step 1 of 1: UMP kinase (EC 2.7.4.22). Genes: pyrH (G7081_04610, A0A6G8AMV6)
  UMP + ATP = UDP + ADP [RHEA:24400]

Pathway: CTP biosynthesis via de novo pathway (pyrimidine metabolism) in Vagococcus coleopterorum.
